# Solute transport > primary active transport > V-type ATPase complex > peripheral V1 subcomplex > subunit D

Organism: Zea mays
Source: MapMan bin assignment (PLAZA 5.0)

Genes assigned to this bin (2):
- Zm00001eb414980
- LOC100283330 (uncharacterized LOC100283330)

Identifier: 24.1.1.2.4
Parent bin: Solute transport > primary active transport > V-type ATPase complex > peripheral V1 subcomplex
